Exchange and demand reactions in Psychroflexus torquis ATCC 700755
Subsystem of EMBL GEMs Psychroflexus torquis ATCC 700755, a genome-scale metabolic model of Psychroflexus torquis ATCC 700755. It holds 131 reactions.

Boundary reactions, extracellular space, both ways: D-Glucose; H2O; H+; 2-Phosphoglycolate; L-Leucine; 3-Methylbutanoic acid; 4-Aminobenzoate; L-Alanine; Chloride; 5-Methylthio-D-ribose; Dextrin; L Arabinitol; 4-Aminobutanoate; Acetaldehyde; Acetate; Choline; Phosphate; Ammonium; L-Malate; L-Asparagine; L-Glutamine; Allantoin; Maltose; Amylose (n=300 repeat units, alpha-1,4-glc); Fe3+; L-Lysine; L-Aspartate; Arsenite; Arsenate; Potassium; L-Proline; Methanol; Butanesulfonate; Butyrate (n-C4:0); Benzoate; Calcium; Citrate; Magnesium; Mn2+; Co2+; Zinc; Succinate; Formate; Cold adapted KDO(2)-lipid (A); Oxalate; CO2; Cu2+; O2; L-Glutamate; Dodecanoate (n-C12:0); Hexadecanoate (n-C16:0); Hexadecenoate (n-C16:1); Octadecanoate (n-C18:0); Octadecenoate (n-C18:1); Tetradecanoate (n-C14:0); Ethanolamine; Ethanol; H2; Fe2+; Fumarate; D-Glucose 1-phosphate; Sn-Glycero-3-phosphoethanolamine; Glycerophosphoglycerol; Alpha-D-Galactose 1-phosphate; D-Galactose; D-Galactarate; Galactomannan(n=4 repeat units mannose, alpha-1,4 man); Galactomannan (n=600 repeat units mannose, alpha-1,4 man); Galactomannan(n=6 repeat units mannose, alpha-1,4 man); Galactitol; Reduced glutathione; D-Gluconate; D-Glucuronate; Beta-1,3/1,4-glucan (Barley, n=6, Glc beta1->3,4 Glc); Beta-1,3/1,4-glucan (Barley, n=4, Glc beta1->3,4 Glc); D-Glyceraldehyde; Glycine betaine; Glycolate; Glycogen (n=1500 repeat units) (glc alpha 1,4/6 glc); Glycerol; 4-Amino-4-deoxy-L-arabinose modified core oligosaccharide lipid A (G. metallireducens, variant 2); Oxidized glutathione; Hydrogen peroxide; Guanine; Hydrogen sulfide; 3-hydroxycinnamic acid; Hexanesulfonate; 4-Hydroxyphenylacetate; Hypoxanthine; Taurine; Isobutyrate; L-Isoleucine; Myo-Inositol; KDO(2)-lipid IV(A); Lactose; L-alanine-L-glutamate; KDO(2)-lipid (A); L-Lactate; Laminaribiose; Laminarin (n=30 repeat units, beta -1,3 glc); Maltoheptaose; Maltohexaose; Melibiose; Undecaprenyl diphosphate; Methanesulfonate; NMN; Nitrite; Nitrate; Undecaprenyl diphosphate galactose-rhamnose-mannose-abequose-acetyl; Phenylacetic acid; Propionate (n-C3:0); L-Prolinylglycine; Putrescine; Pyruvate; Sulfate; L-Valine; Spermidine; Urea; Salmochelin-S4-Fe-III; Salmochelin-S4; Sulfur; Sucrose; Thiamin; Toluene; Tetradecenoate (n-C14:1); Undecaprenyl phosphate; D-Xylose.
Boundary reactions, cytosol, leaves the system: 4-Hydroxy-benzyl alcohol; 5'-deoxyribose; Heme O; Lipoate (protein bound).